A KEGG organism pathway
Organism: Phaeobacter piscinae (Prokaryotes > Bacteria > Alphaproteobacteria > Phaeobacter)
Derived from the reference map by orthology, which does not show that the pathway is active here.

Reactions
  D-Glucose 1-phosphate => UDP-glucose. UTP + D-Glucose 1-phosphate <=> Diphosphate + UDP-glucose (R00289, EC 2.7.7.9). Catalysed by UTP--glucose-1-phosphate uridylyltransferase: celA (PhaeoP14_03255).
  D-Glucose 1-phosphate <=> D-Glucose 6-phosphate (R08639, EC 5.4.2.2). Catalysed by phosphomannomutase / phosphoglucomutase: algC (PhaeoP14_02220).
  D-Glucose => D-Glucose 6-phosphate. ATP + D-Glucose <=> ADP + D-Glucose 6-phosphate (R00299, EC 2.7.1.2). Catalysed by glucokinase: glk (PhaeoP14_00464).
  D-Glucose 6-phosphate <=> D-Fructose 6-phosphate (R00771, EC 5.3.1.9). Catalysed by glucose-6-phosphate isomerase: pgi (PhaeoP14_02559).
  Cellobiose => D-Glucose. Cellobiose + H2O <=> 2 D-Glucose (R00306, EC 3.2.1.21). Catalysed by beta-glucosidase: bglA (PhaeoP14_00705).
  Cellodextrin => Cellobiose + D-Glucose. Cellodextrin + (n-2) H2O <=> (n-2) D-Glucose + Cellobiose (R02887, EC 3.2.1.21). Catalysed by beta-glucosidase: bglA.
  Maltose => D-Glucose. Maltose + H2O <=> 2 D-Glucose (R00028, EC 3.2.1.20). Catalysed by alpha-glucosidase: aglA (PhaeoP14_00710).
  Sucrose => D-Glucose + D-Fructose. Sucrose + H2O <=> D-Fructose + D-Glucose (R00801, EC 3.2.1.20). Catalysed by alpha-glucosidase: aglA.
  D-Fructose => D-Fructose 6-phosphate. ATP + D-Fructose <=> ADP + D-Fructose 6-phosphate (R00760, EC 2.7.1.4). Catalysed by fructokinase: frk (PhaeoP14_02564).
  beta-D-Glucoside => D-Glucose. beta-D-Glucoside + H2O <=> D-Glucose + ROH (R03527, EC 3.2.1.21). Catalysed by beta-glucosidase: bglA.

This pathway is Starch and sucrose metabolism - Phaeobacter piscinae.
KEGG pathway ppic00500
Class: Metabolism > Carbohydrate metabolism
